One subsystem of Path2Models BMID000000141079, a genome-scale metabolic model of Methanocella paludicola (strain DSM 17711 / JCM 13418 / NBRC 101707 / SANAE): 2 reactions and 2 genes.
The model assigns no subsystems; reactions are grouped by the KEGG pathway of their KEGG reaction, so a group may be only a fragment of its pathway. Arrows are two-way because the pipeline did not curate directions.

1. acetyl-CoA:acetoacetyl-CoA C-acetyltransferase (thioester-hydrolysing, carboxymethyl-forming), EC 2.3.3.10, 4.1.3.5
   H(+) + CoA + (3S)-3-hydroxy-3-methylglutaryl-CoA(5-) <=> acetoacetyl-CoA(4-) + H2O + acetyl-CoA(4-)  (intracellular)
   Genes: MCP_RS13950

2. Acetyl-CoA:acetyl-CoA C-acetyltransferase, EC 2.3.1.16, 2.3.1.9
   CoA + acetoacetyl-CoA(4-) <=> 2 acetyl-CoA(4-)  (intracellular)
   Genes: MCP_RS13955

Subsystem: Synthesis and degradation of ketone bodies